# Carbapenem biosynthesis - Sphingomicrobium maritimum
KEGG pathway smat00332
Organism: Sphingomicrobium maritimum (Prokaryotes > Bacteria > Alphaproteobacteria > Sphingomicrobium)
Projected from a reference pathway through KEGG orthologs, so not all of it need apply to this organism.
Only part of this genome's gene assignments is listed here.
Class: Metabolism > Biosynthesis of other secondary metabolites

Reactions
L-Glutamate => L-Glutamyl 5-phosphate. ATP + L-Glutamate <=> ADP + L-Glutamyl 5-phosphate (R00239, EC 2.7.2.11). Catalysed by glutamate 5-kinase: proB (WJT74_11965).
